Poly-(R)-3-hydroxybutanoate biosynthesis in Natranaeroarchaeum sulfidigenes

Class: Biopolymer metabolism. Proteins placed by automatic annotation (unreviewed entries).

Other members. Genes: AArcS_0670 (A0A897MMU6), phaC (AArcS_0671, A0A897MPK9)
